EMBL GEMs Rhizobium arenae MIM27: Pentose phosphate pathway
Organism: Rhizobium arenae MIM27
13 reactions and 11 genes.
The model file names no subsystems; reactions are grouped by the subsystem or pathway that their identifiers have in BiGG, VMH, KEGG or MetaCyc, so a group may be only a fragment of its pathway.

reaction | equation | compartment | EC | gene rule | PMID
Sedoheptulose 1,7-bisphosphate D-glyceraldehyde-3-phosphate-lyase | Sedoheptulose 1,7-bisphosphate <=> Dihydroxyacetone phosphate + D-Erythrose 4-phosphate | cytosol | 4.1.2.13 | WP_075291807.1 | -
Transaldolase | Glyceraldehyde 3-phosphate + Sedoheptulose 7-phosphate <=> D-Erythrose 4-phosphate + D-Fructose 6-phosphate | cytosol | 2.2.1.2 | WP_075291630.1 | -
Transketolase | D-Erythrose 4-phosphate + D-Xylulose 5-phosphate <=> D-Fructose 6-phosphate + Glyceraldehyde 3-phosphate | cytosol | 2.2.1.1 | WP_075291309.1 | -
Transketolase | Alpha-D-Ribose 5-phosphate + D-Xylulose 5-phosphate <=> Glyceraldehyde 3-phosphate + Sedoheptulose 7-phosphate | cytosol | 2.2.1.1 | WP_075291309.1 | -
Glucose 6-phosphate dehydrogenase | D-Glucose 6-phosphate + NADP+ <=> 6-phospho-D-glucono-1,5-lactone + H+ + NADPH | cytosol | 1.1.1.49 | WP_075292526.1 | -
6-phosphogluconolactonase | 6-phospho-D-glucono-1,5-lactone + H2O => 6-Phospho-D-gluconate + H+ | cytosol | 3.1.1.31 | WP_075292525.1 | -
6-phosphogluconate dehydratase | 6-Phospho-D-gluconate => 2-Dehydro-3-deoxy-D-gluconate 6-phosphate + H2O | cytosol | 4.2.1.12 | WP_075292524.1 | -
2-dehydro-3-deoxy-phosphogluconate aldolase | 2-Dehydro-3-deoxy-D-gluconate 6-phosphate => Glyceraldehyde 3-phosphate + Pyruvate | cytosol | 4.1.2.55 | WP_075291219.1 | -
Phosphogluconate dehydrogenase | 6-Phospho-D-gluconate + NADP+ => CO2 + NADPH + D-Ribulose 5-phosphate | cytosol | 1.1.1.44 | WP_075292685.1 | -
Ribulose 5-phosphate 3-epimerase | D-Ribulose 5-phosphate <=> D-Xylulose 5-phosphate | cytosol | 5.1.3.1 | WP_075292621.1 | -
Ribose-5-phosphate isomerase | Alpha-D-Ribose 5-phosphate <=> D-Ribulose 5-phosphate | cytosol | 5.3.1.6 | WP_075288907.1 | -
Glucose 6 phosphate isomerase | D-Glucose 6-phosphate <=> Beta D glucose 6 phosphate | cytosol | 5.3.1.9 | WP_075291056.1 | -
Beta-D-Glucose-6-phosphate NADP+ 1-oxoreductase | NADP+ + Beta D glucose 6 phosphate => 6-phospho-D-glucono-1,5-lactone + H+ + NADPH | cytosol | 1.1.1.49 | WP_075292526.1 | -

Genes: WP_075291219.1, WP_075292524.1, WP_075291807.1, WP_075292526.1, WP_075291056.1, WP_075292685.1, WP_075292525.1, WP_075292621.1, WP_075288907.1, WP_075291630.1, WP_075291309.1